Metabolic network seed_Seed176299_3 of Agrobacterium fabrum (strain C58 / ATCC 33970) (Agrobacterium tumefaciens (strain C58)): one group of reactions.

- P1,P4-bis(5'-uridyl)-tetraphosphate uridylohydrolase (rxn00714): P(1),P(4)-bis(uridin-5'-yl) tetraphosphate + H2O => UTP + UMP + 6 H(+) [cytoplasm]. Genes: peg.5351 or peg.1710 or peg.2968
- diphosphate phosphohydrolase (rxn00001): diphosphate + H2O => H(+) + 2 phosphate [cytoplasm]. Genes: peg.1891
- 2'-Deoxyguanosine 5'-triphosphate diphosphohydrolase (rxn01351): dGTP + H2O => diphosphate + H(+) + dGMP [cytoplasm]. Genes: peg.1859
- 2'-Deoxyinosine-5'-triphosphate pyrophosphohydrolase (rxn02518): dITP + H2O => diphosphate + dIMP + H(+) [cytoplasm]. Genes: peg.1859
- Phosphoribosyl-ATP pyrophosphohydrolase (rxn02834): 1-(5-phospho-beta-D-ribosyl)-ATP + H2O => diphosphate + H(+) + 1-(5-phospho-beta-D-ribosyl)-5'-AMP [cytoplasm]. Genes: peg.112 and peg.648
- UDP-2,3-bis[(3R)-3-hydroxymyristoyl]-alpha-D-glucosamine 2,3-bis[(3R)-3-hydroxymyristoyl]-beta-D-glucosaminyl 1-phosphate phosphohydrolase (rxn03130): UDP-2-N,3-O-bis[(3R)-3-hydroxytetradecanoyl]-alpha-D-glucosamine + H2O => UMP + 2 H(+) + 2-N,3-O-bis[(3R)-3-hydroxytetradecanoyl]-alpha-D-glucosaminyl 1-phosphate [cytoplasm]
- ATP phosphohydrolase (rxn00062): ATP + H2O => ADP + H(+) + phosphate [cytoplasm]
- XTP pyrophosphohydrolase (rxn01962): XTP + H2O => XMP + diphosphate + H(+) [cytoplasm]. Genes: peg.1859
- GTP diphosphohydrolase (diphosphate-forming) (rxn00301): GTP + H2O => GMP + diphosphate + H(+) [cytoplasm]. Genes: peg.1859
- Uridine triphosphate pyrophosphohydrolase (rxn00463): UTP + H2O => diphosphate + UMP + H(+) [cytoplasm]. Genes: peg.1859
- Inosine 5'-triphosphate pyrophosphohydrolase (rxn00514): ITP + H2O => IMP + diphosphate + H(+) [cytoplasm]. Genes: peg.1859
- undecaprenyl-diphosphate phosphohydrolase (rxn03901): di-trans,octa-cis-undecaprenyl diphosphate + H2O => all-trans-undecaprenyl phosphate + H(+) + phosphate [cytoplasm]. Genes: peg.747 or peg.1588
- ADP-ribose ribophosphohydrolase (rxn00775): ADP-beta-D-ribose + H2O => alpha-D-ribofuranose 5-phosphate + AMP + 2 H(+) [cytoplasm]. Genes: peg.2157
- dUTP nucleotidohydrolase (rxn01519): dUTP + H2O => diphosphate + H(+) + dUMP [cytoplasm]. Genes: peg.1859 or peg.766

Group: Hydrolases: acting on acid anhydrides (EC 3.6)
